Cyanoamino acid metabolism - Colletotrichum higginsianum
KEGG pathway chig00460
Organism: Colletotrichum higginsianum (Eukaryotes > Fungi > Ascomycetes > Sordariomycetes)
The steps and any description are KEGG's general ones. This genome's genes are matched to them by orthology.
Class: Metabolism > Metabolism of other amino acids

[Reactions]
* Hydrogen cyanide => Formamide. Formamide <=> Hydrogen cyanide + H2O (R01408, EC 4.2.1.66). Catalysed by cyanide hydratase: CH63R_00238, CH63R_13381.
* Formamide => Ammonia. Formamide + H2O <=> Formate + Ammonia (R00524, EC 3.5.1.49). Catalysed by formamidase: CH63R_11928.
* alpha-Aminopropiononitrile => Alanine. alpha-Aminopropiononitrile + 2 H2O <=> Alanine + Ammonia (R03542, EC 3.5.5.1). Catalysed by nitrilase: CH63R_03921, CH63R_08002, CH63R_08297, CH63R_10831, CH63R_10939, CH63R_12493.
* gamma-Amino-gamma-cyanobutanoate => Glutamate. gamma-Amino-gamma-cyanobutanoate + 2 H2O <=> Glutamate + Ammonia (R01887, EC 3.5.5.1). Catalysed by nitrilase: CH63R_03921, CH63R_08002, CH63R_08297, CH63R_10831, CH63R_10939, CH63R_12493.
* 3-Cyano-L-alanine => L-Aspartate. 3-Cyano-L-alanine + 2 H2O <=> L-Aspartate + Ammonia (R00486, EC 3.5.5.4). Catalysed by beta-cyano-L-alanine hydratase/nitrilase: CH63R_06581.
* L-Asparagine => L-Aspartate. L-Asparagine + H2O <=> L-Aspartate + Ammonia (R00485, EC 3.5.1.1). Catalysed by L-asparaginase: CH63R_05160, CH63R_06540, CH63R_07617, CH63R_08636.
* 3-Cyano-L-alanine => L-Asparagine. L-Asparagine <=> 3-Cyano-L-alanine + H2O (R01267, EC 3.5.5.4, 4.2.1.65). Catalysed by beta-cyano-L-alanine hydratase/nitrilase: CH63R_06581.
* 3-Cyano-L-alanine => gamma-Glutamyl-beta-cyanoalanine. 3-Cyano-L-alanine + L-Glutamate <=> gamma-Glutamyl-beta-cyanoalanine + H2O (R03970, EC 2.3.2.2). Catalysed by gamma-glutamyltranspeptidase / glutathione hydrolase: CH63R_08245, CH63R_08869, CH63R_10055.
* 3-Aminopropiononitrile => gamma-Glutamyl-beta-aminopropiononitrile. 3-Aminopropiononitrile + L-Glutamate <=> gamma-Glutamyl-beta-aminopropiononitrile + H2O (R03971, EC 2.3.2.2). Catalysed by gamma-glutamyltranspeptidase / glutathione hydrolase: CH63R_08245, CH63R_08869, CH63R_10055.
* Dhurrin => (S)-4-Hydroxymandelonitrile. Dhurrin + H2O <=> (S)-4-Hydroxymandelonitrile + beta-D-Glucose (R10035, EC 3.2.1.21). Catalysed by beta-glucosidase: CH63R_02654, CH63R_03396; beta-glucosidase: CH63R_00002, CH63R_00293, CH63R_00890, CH63R_01696, CH63R_03457, CH63R_04042, CH63R_05300, CH63R_05610, CH63R_05905, CH63R_06987, CH63R_07959, CH63R_08058, CH63R_08406, CH63R_09403, CH63R_09708, CH63R_10644, CH63R_11149, CH63R_12410, CH63R_13130, CH63R_13179, CH63R_13468, CH63R_13774, CH63R_13837.
* Glycine <=> L-Serine. 5,10-Methylenetetrahydrofolate + Glycine + H2O <=> Tetrahydrofolate + L-Serine (R00945, EC 2.1.2.1). Catalysed by glycine hydroxymethyltransferase: CH63R_01190, CH63R_09442.
* Prunasin => Mandelonitrile. Prunasin + H2O <=> Mandelonitrile + D-Glucose (R02558, EC 3.2.1.21). Catalysed by beta-glucosidase: CH63R_02654, CH63R_03396; beta-glucosidase: CH63R_00002, CH63R_00293, CH63R_00890, CH63R_01696, CH63R_03457, CH63R_04042, CH63R_05300, CH63R_05610, CH63R_05905, CH63R_06987, CH63R_07959, CH63R_08058, CH63R_08406, CH63R_09403, CH63R_09708, CH63R_10644, CH63R_11149, CH63R_12410, CH63R_13130, CH63R_13179, CH63R_13468, CH63R_13774, CH63R_13837.
* Amygdalin => Prunasin. Prunasin + D-Glucose <=> Amygdalin + H2O (R02985, EC 3.2.1.21). Catalysed by beta-glucosidase: CH63R_02654, CH63R_03396; beta-glucosidase: CH63R_00002, CH63R_00293, CH63R_00890, CH63R_01696, CH63R_03457, CH63R_04042, CH63R_05300, CH63R_05610, CH63R_05905, CH63R_06987, CH63R_07959, CH63R_08058, CH63R_08406, CH63R_09403, CH63R_09708, CH63R_10644, CH63R_11149, CH63R_12410, CH63R_13130, CH63R_13179, CH63R_13468, CH63R_13774, CH63R_13837.
* Lotaustralin => (2R)-2-Hydroxy-2-methylbutanenitrile. Lotaustralin + H2O <=> (2R)-2-Hydroxy-2-methylbutanenitrile + beta-D-Glucose (R10039, EC 3.2.1.21). Catalysed by beta-glucosidase: CH63R_02654, CH63R_03396; beta-glucosidase: CH63R_00002, CH63R_00293, CH63R_00890, CH63R_01696, CH63R_03457, CH63R_04042, CH63R_05300, CH63R_05610, CH63R_05905, CH63R_06987, CH63R_07959, CH63R_08058, CH63R_08406, CH63R_09403, CH63R_09708, CH63R_10644, CH63R_11149, CH63R_12410, CH63R_13130, CH63R_13179, CH63R_13468, CH63R_13774, CH63R_13837.
* Linamarin => Acetone cyanohydrin. Linamarin + H2O <=> Acetone cyanohydrin + beta-D-Glucose (R10040, EC 3.2.1.21). Catalysed by beta-glucosidase: CH63R_02654, CH63R_03396; beta-glucosidase: CH63R_00002, CH63R_00293, CH63R_00890, CH63R_01696, CH63R_03457, CH63R_04042, CH63R_05300, CH63R_05610, CH63R_05905, CH63R_06987, CH63R_07959, CH63R_08058, CH63R_08406, CH63R_09403, CH63R_09708, CH63R_10644, CH63R_11149, CH63R_12410, CH63R_13130, CH63R_13179, CH63R_13468, CH63R_13774, CH63R_13837.

[Compounds on the reference map, across all species]
Ammonia; Glycine; L-Aspartate; L-Serine; L-Phenylalanine; L-Tyrosine; L-Cysteine; L-Asparagine; L-Valine; Glutamate; L-Isoleucine; Formamide; Mandelonitrile; Prunasin; Hydrogen cyanide; Alanine; Linamarin; 3-Cyano-L-alanine; Acetone cyanohydrin; N-Hydroxy-L-tyrosine; (E)-2-Methylpropanal oxime; (S)-4-Hydroxymandelonitrile; (E)-4-Hydroxyphenylacetaldoxime; Dhurrin; 3-Aminopropiononitrile; gamma-Glutamyl-beta-cyanoalanine; alpha-Aminopropiononitrile; gamma-Amino-gamma-cyanobutanoate; gamma-Glutamyl-beta-aminopropiononitrile; Amygdalin; Lotaustralin; N,N-Dihydroxy-L-tyrosine; Phenylacetonitrile; (Z)-Phenylacetaldehyde oxime; (2R)-2-Hydroxy-2-methylbutanenitrile; (E)-2-Methylbutanal oxime; N-Hydroxy-L-phenylalanine; (E)-Phenylacetaldoxime; N,N-Dihydroxy-L-phenylalanine; N-Hydroxy-L-isoleucine; N,N-Dihydroxy-L-isoleucine; (Z)-2-Methylbutanal oxime; N-Hydroxy-L-valine; N,N-Dihydroxy-L-valine; (Z)-2-Methylpropanal oxime

[Related pathways]
* Alanine, aspartate and glutamate metabolism; Glycine, serine and threonine metabolism; Cysteine and methionine metabolism; Valine, leucine and isoleucine biosynthesis; Tyrosine metabolism; Phenylalanine metabolism; beta-Alanine metabolism; Selenocompound metabolism; D-Amino acid metabolism; Glutathione metabolism; Nitrogen metabolism
